EMBL GEMs Pseudoalteromonas citrea DSM 8771 NCIMB 1889: Oxidative Phosphorylation
Organism: Pseudoalteromonas citrea DSM 8771 NCIMB 1889
17 reactions and 26 genes.
The model file names no subsystems; reactions are grouped by the subsystem or pathway that their identifiers have in BiGG, VMH, KEGG or MetaCyc, so a group may be only a fragment of its pathway.

1. Cytochrome oxidase bd (ubiquinol-8: 2 protons) (periplasm) (CYTBDpp)
   2 H+ [cytosol] + 0.5 O2 [cytosol] + Ubiquinol-8 [cytosol] → H2O [cytosol] + Ubiquinone-8 [cytosol] + 2 H+ [periplasm]
   Genes: WP_010361938.1 and WP_010361939.1

2. Cytochrome oxidase bo3 (ubiquinol-8: 2.5 protons) (CYTBO3)
   2.5 H+ [cytosol] + 0.5 O2 [cytosol] + Ubiquinol-8 [cytosol] → H2O [cytosol] + Ubiquinone-8 [cytosol] + 2.5 H+ [extracellular space]
   Genes: WP_010366899.1 and WP_010366901.1 and WP_010366904.1 and WP_010366908.1

3. Cytochrome oxidase bo3 (ubiquinol-8: 4 protons) (periplasm) (CYTBO3_4pp)
   4 H+ [cytosol] + 0.5 O2 [cytosol] + Ubiquinol-8 [cytosol] → H2O [cytosol] + Ubiquinone-8 [cytosol] + 4 H+ [periplasm]
   Genes: WP_010366899.1 and WP_010366901.1 and WP_010366904.1 and WP_010366908.1

4. NADH dehydrogenase (ubiquinone-8 ) (NADH5)
   H+ + NADH + Ubiquinone-8 → NAD+ + Ubiquinol-8  (cytosol)
   Genes: WP_010367529.1

5. NADH dehydrogenase (demethylmenaquinone-8 & 0 protons) (NADH9)
   2-Demethylmenaquinone 8 + H+ + NADH → 2-Demethylmenaquinol 8 + NAD+  (cytosol)
   Genes: WP_010367529.1

6. NADPH Quinone Reductase (Ubiquinone-8) (NADPHQR2)
   H+ + NADPH + Ubiquinone-8 → NADP+ + Ubiquinol-8  (cytosol)
   Genes: WP_010362257.1

7. NAD transhydrogenase (NADTRHD), EC 1.6.1.3
   NAD+ + NADPH → NADH + NADP+  (cytosol)
   Genes: WP_084622637.1

8. QRr
   H+ + NADPH + Ubiquinone → NADP+ + Ubiquinol  (cytosol)
   Genes: WP_010365807.1

9. Succinate dehyrdogenase (SUCD4)
   FADH2 + Ubiquinone-8 → FAD + Ubiquinol-8  (cytosol)
   Genes: WP_010363912.1 and WP_010363914.1 and WP_010363915.1 and WP_010363917.1

10. Succinate dehydrogenase (irreversible) (SUCDi)
   Ubiquinone-8 + Succinate → Fumarate + Ubiquinol-8  (cytosol)
   Genes: WP_010363912.1 and WP_010363914.1 and WP_010363915.1 and WP_010363917.1

11. Thioredoxin reductase (NADPH) (TRDR), EC 1.8.1.9
   H+ + NADPH + Oxidized thioredoxin → NADP+ + Reduced thioredoxin  (cytosol)
   Genes: WP_010362139.1 or WP_010363145.1 or WP_010366255.1 or (WP_010363145.1 and WP_010366255.1) or (WP_010363145.1 and WP_010366943.1)

12. CYO1b
   0.5 O2 + 2 Ferrocytochrome c C42H53FeN8O6S2 → H2O + 2 Ferricytochrome c  (cytosol)
   Genes: WP_010366345.1 and WP_010366348.1 and WP_010366349.1 and WP_010366351.1

13. CYO1 KT (CYO1_KT)
   2 H+ [cytosol] + Ubiquinol-8 [cytosol] + 2 Ferricytochrome c [cytosol] → Ubiquinone-8 [cytosol] + 2 H+ [periplasm] + 2 Ferrocytochrome c C42H53FeN8O6S2 [cytosol]
   Genes: WP_010361382.1 and WP_010361383.1 and WP_040697982.1

14. Dimethyl sulfoxide reductase (Menaquinol 8) (periplasm) (DMSOR1pp)
   Menaquinol 8 [cytosol] + Dimethyl sulfoxide [periplasm] → Menaquinone 8 [cytosol] + Dimethyl sulfide [periplasm] + H2O [periplasm]

15. NADH dehydrogenase (menaquinone-8 & 0 protons) (NADH10)
   H+ + Menaquinone 8 + NADH → Menaquinol 8 + NAD+  (cytosol)
   Genes: WP_010362601.1 or WP_010367529.1

16. Trimethylamine N-oxide reductase (menaquinol 8) (periplasm) (TMAOR1pp)
   Menaquinol 8 [cytosol] + H+ [periplasm] + Trimethylamine N-oxide [periplasm] → Menaquinone 8 [cytosol] + H2O [periplasm] + Trimethylamine [periplasm]

17. NADPH Quinone Reductase (Menaquinone-8) (NADPHQR3)
   H+ + Menaquinone 8 + NADPH → Menaquinol 8 + NADP+  (cytosol)
   Genes: WP_010362601.1